Protoporphyrin-IX biosynthesis in Aspergillus chevalieri

Class: Porphyrin-containing compound metabolism. Proteins placed by automatic annotation (unreviewed entries).

Sub-pathway: 5-aminolevulinate from glycine
Step 1 of 1: 5-aminolevulinate synthase (EC 2.3.1.37). Genes: HEM1 (ACHE_20491S, A0A7R7VHW7)
  succinyl-CoA + glycine + H(+) = 5-aminolevulinate + CO2 + CoA [RHEA:12921]

Sub-pathway: coproporphyrinogen-III from 5-aminolevulinate
Step 1 of 4: porphobilinogen synthase (EC 4.2.1.24). Genes: HEM2 (ACHE_31013A, A0A7R7VLX9)
  2 5-aminolevulinate = porphobilinogen + 2 H2O + H(+) [RHEA:24064]
Step 2 of 4: hydroxymethylbilane synthase (EC 2.5.1.61). Genes: HEM3 (ACHE_41195S, A0A7R7VPW8)
  4 porphobilinogen + H2O = hydroxymethylbilane + 4 NH4(+) [RHEA:13185]
Step 4 of 4: uroporphyrinogen decarboxylase (EC 4.1.1.37). Genes: HEM12 (ACHE_11692A, A0A7R7ZJ55)
  uroporphyrinogen III + 4 H(+) = coproporphyrinogen III + 4 CO2 [RHEA:19865]
  uroporphyrinogen I + 4 H(+) = coproporphyrinogen I + 4 CO2 [RHEA:31239]

Sub-pathway: protoporphyrin-IX from protoporphyrinogen-IX
Step 1 of 1: protoporphyrinogen oxidase (EC 1.3.3.4). Genes: HEM14 (ACHE_80642S, A0A7R7VXU1)
  protoporphyrinogen IX + 3 O2 = protoporphyrin IX + 3 H2O2 [RHEA:25576]

Not placed at a step:
Other members. Genes: ACHE_10513S (A0A7R7VEB2), HEM13 (ACHE_11266A, A0A7R7VFV7)
